A KEGG organism pathway
Organism: Eulemur rufifrons (Bennett's brown lemur) (Eukaryotes > Animals > Mammals > Primates)
Genes are placed on KEGG's reference pathway by orthology. The organism may not use every step.
Only part of this genome's gene assignments is listed here.

## Interactions and regulation (reference wiring, genes placed by orthology)
  HTT has lost its interaction with REST.
  The complex of REST + RCOR1 + SIN3A + HDAC1/HDAC2 represses expression of BDNF.
  HTT has lost its interaction with the complex of CLTB/CLTC/CLTCL1 + AP2A1 group (AP2A1, AP2A2, AP2B1, AP2M1, AP2S1).
  HTT activates MAPK8/MAPK9/MAPK10.
  MAPK8/MAPK9/MAPK10 inhibits KIF5C group (KIF5C, KIF5B, KIF5A, KLC3, KLC2, KLC4, KLC1) by phosphorylation.
  CASP8 activates CASP3.
  The complex of CREB1 group (CREB1, CREB3L2, CREB3L1, CREB3, CREB3L4, CREB3L3, CREB5) + HTT + TAF4B/TAF4 has lost its interaction with PPARGC1A.
  PPARGC1A has lost its interaction with TFAM, NRF1, SOD1, SOD2 and GPX2 group (GPX2, GPX1, GPX7, GPX3, GPX8, GPX5, GPX6).
  HTT inhibits STX1A.
  STX1A inhibits CACNA1B.
  The complex of HTT + TP53 induces expression of BAX and BBC3.
  L-Glutamate activates GRM5, GRIN1 and GRIA1 group (GRIA1, GRIA2, GRIA3, GRIA4).
  GRM5 activates GNAQ.
  GNAQ activates PLCB2 group (PLCB2, PLCB3, PLCB1, PLCB4).
  PLCB2 group activates D-myo-Inositol 1,4,5-trisphosphate.
  D-myo-Inositol 1,4,5-trisphosphate activates ITPR1.
  DLG4 activates GRIN1.
  Calcium cation activates TGM2.
  HTT activates ITPR1.
  HTT inhibits SDHA group (SDHA, SDHB, SDHC, SDHD, 138398071 [SDHC]) and UQCRFS1 group (UQCRFS1, CYC1, UQCRC1, UQCRC2, UQCRH, UQCRQ, UQCR10).
  HTT indirectly inhibits KCNJ10.
  The complex of ERN1 + TRAF2 activates MAP3K5.
  MAP3K5 activates MAP2K7.
  MAP2K7 activates MAPK8/MAPK9/MAPK10 by phosphorylation.
  HTT activates MAP3K10.
  HTT inhibits the complex of PSMA6 group (PSMA6, PSMA2, PSMA4, PSMA8, PSMA7, PSMA5, PSMA1, PSMA3, PSMB6, PSMB7, PSMB3, PSMB2, PSMB5, PSMB1, PSMB4) + PSMC2 group (PSMC2, PSMC1, PSMC6, PSMC3, PSMD2, PSMD1, PSMD3, PSMD12, PSMD11, PSMD6, PSMD7, PSMD13, PSMD4, PSMD14, PSMD8, ADRM1, SEM1).
  MAP3K10 activates MAP2K7 by phosphorylation.
  APAF1 activates CASP9.
  CASP9 activates CASP3.
  MTOR inhibits the complex of ULK1/ULK2 + ATG13 + ATG101 by phosphorylation.
  HTT inhibits BECN1.
  ATG2A/ATG2B binds WIPI1/WIPI2.
  The complex of BECN1 + PIK3R4 + NRBF2 + PIK3C3 + ATG14 activates 1-Phosphatidyl-1D-myo-inositol 3-phosphate.
  1-Phosphatidyl-1D-myo-inositol 3-phosphate activates WIPI1/WIPI2.

## Genes
  SDHA (138398396): succinate dehydrogenase (ubiquinone) flavoprotein subunit [K00234; EC 1.3.5.1]
  SDHB (138390477): succinate dehydrogenase (ubiquinone) iron-sulfur subunit [K00235; EC 1.3.5.1]
  SDHC (138389820): succinate dehydrogenase (ubiquinone) cytochrome b560 subunit [K00236]
  138398071: succinate dehydrogenase (ubiquinone) cytochrome b560 subunit [K00236]
  SDHD (138383826): succinate dehydrogenase (ubiquinone) membrane anchor subunit [K00237]
  UQCRFS1 (138374369): ubiquinol-cytochrome c reductase iron-sulfur subunit [K00411; EC 7.1.1.8]
  CYC1 (138381562): ubiquinol-cytochrome c reductase cytochrome c1 subunit [K00413]
  UQCRC1 (138386877): ubiquinol-cytochrome c reductase core subunit 1 [K00414]
  UQCRC2 (138394647): ubiquinol-cytochrome c reductase core subunit 2 [K00415]
  UQCRH (138389491): ubiquinol-cytochrome c reductase subunit 6 [K00416]
  UQCRQ (138393030): ubiquinol-cytochrome c reductase subunit 8 [K00418]
  UQCR10 (138401547): ubiquinol-cytochrome c reductase subunit 9 [K00419]
  GPX2 (138380683): glutathione peroxidase [K00432; EC 1.11.1.9]
  GPX1 (138386891): glutathione peroxidase [K00432; EC 1.11.1.9]
  GPX7 (138389526): glutathione peroxidase [K00432; EC 1.11.1.9]
  GPX3 (138393202): glutathione peroxidase [K00432; EC 1.11.1.9]
  GPX8 (138398217): glutathione peroxidase [K00432; EC 1.11.1.9]
  GPX5 (138399107): glutathione peroxidase [K00432; EC 1.11.1.9]
  GPX6 (138399108): glutathione peroxidase [K00432; EC 1.11.1.9]
  PIK3C3 (138383316): phosphatidylinositol 3-kinase [K00914; EC 2.7.1.137]
  APAF1 (138397488): apoptotic protease-activating factor [K02084]
  ATP5PB (138390136): F-type H+-transporting ATPase subunit b [K02127]
  ATP5MC3 (138384983): F-type H+-transporting ATPase subunit c [K02128]
  ATP5MC1 (138391487): F-type H+-transporting ATPase subunit c [K02128]
  ATP5MC2 (138396393): F-type H+-transporting ATPase subunit c [K02128]
  ATP5F1A (138383461): F-type H+-transporting ATPase subunit alpha [K02132]
  ATP5F1B (138396668): F-type H+-transporting ATPase subunit beta [K02133; EC 7.1.2.2]
  ATP5F1D (138373895): F-type H+-transporting ATPase subunit delta [K02134]
  138385787: F-type H+-transporting ATPase subunit delta [K02134]
  138378269: LOW QUALITY PROTEIN: ATP synthase subunit gamma, mitochondrial-like [K02136]
  ATP5PO (138386106): F-type H+-transporting ATPase subunit O [K02137]
  ATP5PD (138391744): F-type H+-transporting ATPase subunit d [K02138]
  BAX (138374713): apoptosis regulator BAX [K02159]
  CASP3 (138399057): caspase 3 [K02187; EC 3.4.22.56]
  COX4I1 (138374015): cytochrome c oxidase subunit 4 [K02263]
  COX4I2 (138401193): cytochrome c oxidase subunit 4 [K02263]
  COX5A (138374462): cytochrome c oxidase subunit 5a [K02264]
  138396955: cytochrome c oxidase subunit 5B, mitochondrial [K02265]
  COX5B (138399885): cytochrome c oxidase subunit 5B, mitochondrial [K02265]
  COX6A2 (138394550): cytochrome c oxidase subunit 6a [K02266]
  COX6A1 (138401713): cytochrome c oxidase subunit 6a [K02266]
  COX6B1 (138374692): cytochrome c oxidase subunit 6b [K02267]
  COX6B2 (138375005): cytochrome c oxidase subunit 6b [K02267]
  COX6C (138381722): cytochrome c oxidase subunit 6c [K02268]
  COX7A1 (138374867): cytochrome c oxidase subunit 7a [K02270]
  COX7A2 (138395461): cytochrome c oxidase subunit 7a [K02270]
  COX7A2L (138399700): cytochrome c oxidase subunit 7a [K02270]
  COX7B (138378274): cytochrome c oxidase subunit 7b [K02271]
  COX7C (138398188): cytochrome c oxidase subunit 7c [K02272]
  COX8C (138380815): cytochrome c oxidase subunit 8 [K02273]
  PSMA1 (138384252): 20S proteasome subunit alpha 6 [K02725; EC 3.4.25.1]
  PSMA2 (138377067): 20S proteasome subunit alpha 2 [K02726; EC 3.4.25.1]
  PSMA3 (138394940): 20S proteasome subunit alpha 7 [K02727; EC 3.4.25.1]
  PSMA4 (138374205): 20S proteasome subunit alpha 3 [K02728; EC 3.4.25.1]
  PSMA5 (138390170): 20S proteasome subunit alpha 5 [K02729; EC 3.4.25.1]
  PSMA6 (138394553): 20S proteasome subunit alpha 1 [K02730; EC 3.4.25.1]
  PSMA8 (138383352): 20S proteasome subunit alpha 4 [K02731; EC 3.4.25.1]
  PSMA7 (138400831): 20S proteasome subunit alpha 4 [K02731; EC 3.4.25.1]
  PSMB1 (138396069): 20S proteasome subunit beta 6 [K02732; EC 3.4.25.1]
  PSMB2 (138389356): 20S proteasome subunit beta 4 [K02734; EC 3.4.25.1]
  PSMB3 (138391519): 20S proteasome subunit beta 3 [K02735; EC 3.4.25.1]
  PSMB4 (138390011): 20S proteasome subunit beta 7 [K02736; EC 3.4.25.1]
  PSMB5 (138378138): 20S proteasome subunit beta 5 [K02737; EC 3.4.25.1]
  PSMB6 (138392549): 20S proteasome subunit beta 1 [K02738; EC 3.4.25.1]
  PSMB7 (138388490): 20S proteasome subunit beta 2 [K02739; EC 3.4.25.1]
  POLR2A (138391893): DNA-directed RNA polymerase II subunit RPB1 [K03006; EC 2.7.7.6]
  POLR2J (138394213): DNA-directed RNA polymerase II subunit RPB11 [K03008]
  POLR2K (138381720): DNA-directed RNA polymerases I, II, and III subunit RPABC4 [K03009]
  POLR2B (138375089): DNA-directed RNA polymerase II subunit RPB2 [K03010; EC 2.7.7.6]
  POLR2C (138374008): DNA-directed RNA polymerase II subunit RPB3 [K03011]
  POLR2D (138379452): DNA-directed RNA polymerase II subunit RPB4 [K03012]
  POLR2E (138373919): DNA-directed RNA polymerases I, II, and III subunit RPABC1 [K03013]
  POLR2F (138396407): DNA-directed RNA polymerases I, II, and III subunit RPABC2 [K03014]
  POLR2G (138384593): DNA-directed RNA polymerase II subunit RPB7 [K03015]
  POLR2H (138386430): DNA-directed RNA polymerases I, II, and III subunit RPABC3 [K03016]
  PSMD2 (138387988): 26S proteasome regulatory subunit N1 [K03028]
  PSMD4 (138390832): 26S proteasome regulatory subunit N10 [K03029]
  PSMD14 (138385984): 26S proteasome regulatory subunit N11 [K03030]
  PSMD8 (138374302): 26S proteasome regulatory subunit N12 [K03031]
  PSMD1 (138385136): 26S proteasome regulatory subunit N2 [K03032]
  PSMD3 (138392105): 26S proteasome regulatory subunit N3 [K03033]
  PSMD12 (138391714): 26S proteasome regulatory subunit N5 [K03035]
  PSMD11 (138391353): 26S proteasome regulatory subunit N6 [K03036]
  PSMD6 (138386972): 26S proteasome regulatory subunit N7 [K03037]
  PSMD7 (138402109): 26S proteasome regulatory subunit N8 [K03038]
  PSMD13 (138385465): 26S proteasome regulatory subunit N9 [K03039]
  PSMC2 (138377363): 26S proteasome regulatory subunit T1 [K03061]
  PSMC1 (138380792): 26S proteasome regulatory subunit T2 [K03062]
  PSMC6 (138380132): 26S proteasome regulatory subunit T4 [K03064]
  PSMC3 (138384380): 26S proteasome regulatory subunit T5 [K03065]
  TBPL2 (138380456): transcription initiation factor TFIID TATA-box-binding protein [K03120]
  TBP (138395364): transcription initiation factor TFIID TATA-box-binding protein [K03120]
  TBPL1 (138395425): transcription initiation factor TFIID TATA-box-binding protein [K03120]
  TAF4B (138383351): transcription initiation factor TFIID subunit 4 [K03129]
  TAF4 (138400599): transcription initiation factor TFIID subunit 4 [K03129]
  TRAF2 (138388576): TNF receptor-associated factor 2 [K03173; EC 2.3.2.27]
  NDUFS1 (138383269): NADH dehydrogenase (ubiquinone) Fe-S protein 1 [K03934; EC 7.1.1.2]
  NDUFS2 (138390748): NADH dehydrogenase (ubiquinone) Fe-S protein 2 [K03935; EC 7.1.1.2]
  NDUFS3 (138385276): NADH dehydrogenase (ubiquinone) Fe-S protein 3 [K03936; EC 7.1.1.2]
  NDUFS4 (138398183): NADH dehydrogenase (ubiquinone) Fe-S protein 4 [K03937]
  138375271: NADH dehydrogenase (ubiquinone) Fe-S protein 5 [K03938]
  NDUFS5 (138389399): NADH dehydrogenase (ubiquinone) Fe-S protein 5 [K03938]
  NDUFS6 (138397933): NADH dehydrogenase (ubiquinone) Fe-S protein 6 [K03939]
  NDUFS8 (138385399): NADH dehydrogenase (ubiquinone) Fe-S protein 8 [K03941; EC 7.1.1.2]
  NDUFV1 (138384675): NADH dehydrogenase (ubiquinone) flavoprotein 1 [K03942; EC 7.1.1.2]
  NDUFV2 (138383392): NADH dehydrogenase (ubiquinone) flavoprotein 2 [K03943; EC 7.1.1.2]
  NDUFV3 (138386062): NADH dehydrogenase (ubiquinone) flavoprotein 3 [K03944]
  NDUFA2 (138392915): NADH dehydrogenase (ubiquinone) 1 alpha subcomplex subunit 2 [K03946]
  NDUFA3 (138374853): NADH dehydrogenase (ubiquinone) 1 alpha subcomplex subunit 3 [K03947]
  NDUFA5 (138377231): NADH dehydrogenase (ubiquinone) 1 alpha subcomplex subunit 5 [K03949]
  NDUFA6 (138396914): NADH dehydrogenase (ubiquinone) 1 alpha subcomplex subunit 6 [K03950]
  NDUFA8 (138387534): NADH dehydrogenase (ubiquinone) 1 alpha subcomplex subunit 8 [K03952]
  NDUFA9 (138396528): NADH dehydrogenase (ubiquinone) 1 alpha subcomplex subunit 9 [K03953]
  NDUFA10 (138381317): NADH dehydrogenase (ubiquinone) 1 alpha subcomplex subunit 10 [K03954]
  138391321: NADH dehydrogenase (ubiquinone) 1 alpha/beta subcomplex 1, acyl-carrier protein [K03955]
  NDUFAB1 (138394237): NADH dehydrogenase (ubiquinone) 1 alpha/beta subcomplex 1, acyl-carrier protein [K03955]
  NDUFB1 (138380802): NADH dehydrogenase (ubiquinone) 1 beta subcomplex subunit 1 [K03957]
  NDUFB2 (138376849): NADH dehydrogenase (ubiquinone) 1 beta subcomplex subunit 2 [K03958]
  NDUFB3 (138383732): NADH dehydrogenase (ubiquinone) 1 beta subcomplex subunit 3 [K03959]
  NDUFB5 (138386469): NADH dehydrogenase (ubiquinone) 1 beta subcomplex subunit 5 [K03961]
  NDUFB7 (138389112): NADH dehydrogenase (ubiquinone) 1 beta subcomplex subunit 7 [K03963]
  138400334: NADH dehydrogenase (ubiquinone) 1 beta subcomplex subunit 7 [K03963]
  NDUFB8 (138376084): NADH dehydrogenase (ubiquinone) 1 beta subcomplex subunit 8 [K03964]
  NDUFB9 (138381640): NADH dehydrogenase (ubiquinone) 1 beta subcomplex subunit 9 [K03965]
  NDUFB10 (138394384): NADH dehydrogenase (ubiquinone) 1 beta subcomplex subunit 10 [K03966]
  NDUFC1 (138399160): NADH dehydrogenase (ubiquinone) 1 subunit C1 [K03967]
  NDUFC2 (138383972): NADH dehydrogenase (ubiquinone) 1 subunit C2 [K03968]
  BDNF (138384309): brain-derived neurotrophic factor [K04355]
  CASP8 (138393775): caspase 8 [K04398; EC 3.4.22.61]
  CASP9 (138389168): caspase 9 [K04399; EC 3.4.22.62]
  MAP3K10 (138374480): mitogen-activated protein kinase kinase kinase 10 [K04418; EC 2.7.11.25]
  MAP3K5 (138395142): mitogen-activated protein kinase kinase kinase 5 [K04426; EC 2.7.11.25]
  MAP2K7 (138390344): mitogen-activated protein kinase kinase 7 [K04431; EC 2.7.12.2]
  MAPK8 (138375976): mitogen-activated protein kinase 8/9/10 (c-Jun N-terminal kinase) [K04440; EC 2.7.11.24]
  MAPK9 (138383512): mitogen-activated protein kinase 8/9/10 (c-Jun N-terminal kinase) [K04440; EC 2.7.11.24]
  MAPK10 (138393970): mitogen-activated protein kinase 8/9/10 (c-Jun N-terminal kinase) [K04440; EC 2.7.11.24]
  TP53 (138391902): tumor protein p53 [K04451]
  CREBBP (138394717): E1A/CREB-binding protein [K04498; EC 2.3.1.48]
  EP300 (138397459): E1A/CREB-binding protein [K04498; EC 2.3.1.48]
  HTT (138400973): huntingtin [K04533]
  STX1A (138394396): syntaxin 1A [K04560]
  SOD2 (138395140): superoxide dismutase, Fe-Mn family [K04564; EC 1.15.1.1]
  SOD1 (138387860): superoxide dismutase, Cu-Zn family [K04565; EC 1.15.1.1]
  GRM5 (138383938): metabotropic glutamate receptor 5 [K04604]
  GNAQ (138388349): guanine nucleotide-binding protein G(q) subunit alpha [K04634]
  CLTB (138388287): clathrin light chain B [K04645]
  CLTC (138392050): clathrin heavy chain [K04646]
  CLTCL1 (138401534): clathrin heavy chain [K04646]
  DCTN1 (138400020): dynactin 1 [K04648]
  SP1 (138396338): transcription factor Sp1 [K04684]
  CACNA1B (138388602): voltage-dependent calcium channel N type alpha-1B [K04849]
  ITPR1 (138388265): inositol 1,4,5-triphosphate receptor type 1 [K04958]
  KCNJ10 (138389848): potassium inwardly-rectifying channel subfamily J member 10 [K05003]
  GRIA1 (138393191): glutamate receptor 1 [K05197]
  GRIA2 (138399059): glutamate receptor 2 [K05198]
  GRIA3 (138379082): glutamate receptor 3 [K05199]
  GRIA4 (138383867): glutamate receptor 4 [K05200]
  GRIN1 (138387699): glutamate receptor ionotropic, NMDA 1 [K05208]
  SLC1A2 (138384337): solute carrier family 1 (glial high affinity glutamate transporter), member 2 [K05613]
  SLC1A3 (138397977): solute carrier family 1 (glial high affinity glutamate transporter), member 3 [K05614]
  TGM2 (138400673): transglutaminase 2 [K05625; EC 2.3.2.13]
  PLCB2 (138376942): phosphatidylinositol phospholipase C, beta [K05858; EC 3.1.4.11]
  PLCB3 (138385371): phosphatidylinositol phospholipase C, beta [K05858; EC 3.1.4.11]
  PLCB1 (138400531): phosphatidylinositol phospholipase C, beta [K05858; EC 3.1.4.11]
  PLCB4 (138400764): phosphatidylinositol phospholipase C, beta [K05858; EC 3.1.4.11]
  VDAC1 (138392876): voltage-dependent anion channel protein 1 [K05862]
  SLC25A6 (138377792): solute carrier family 25 (mitochondrial adenine nucleotide translocator), member 4/5/6/31 [K05863]
  SLC25A5 (138379146): solute carrier family 25 (mitochondrial adenine nucleotide translocator), member 4/5/6/31 [K05863]
  SLC25A4 (138398592): solute carrier family 25 (mitochondrial adenine nucleotide translocator), member 4/5/6/31 [K05863]
  SLC25A31 (138398893): solute carrier family 25 (mitochondrial adenine nucleotide translocator), member 4/5/6/31 [K05863]
  CREB1 (138383111): cyclic AMP-responsive element-binding protein 1 [K05870]
  HDAC1 (138390563): histone deacetylase 1/2 [K06067; EC 3.5.1.98]
  HDAC2 (138395159): histone deacetylase 1/2 [K06067; EC 3.5.1.98]
  ADRM1 (138401197): 26S proteasome regulatory subunit N13 [K06691]
  PPARGC1A (138400168): alpha peroxisome proliferator-activated receptor gamma coactivator 1-alpha [K07202]
  MTOR (138390449): serine/threonine-protein kinase mTOR [K07203; EC 2.7.11.1]
  138401504: tubulin alpha-3 chain-like [K07374]
  138399114: tubulin beta-2A chain isoform X1 [K07375]
  ULK2 (138392428): serine/threonine-protein kinase ULK2 [K08269; EC 2.7.11.1]
  ATG13 (138385258): autophagy-related protein 13 [K08331]
  PIK3R4 (138386689): phosphoinositide-3-kinase, regulatory subunit 4 [K08333; EC 2.7.11.1]
  BECN1 (138391613): beclin [K08334]
  PPARG (138392975): peroxisome proliferator-activated receptor gamma [K08530]
  UCP1 (138398964): solute carrier family 25 (mitochondrial uncoupling protein), member 7 [K08769]
  ERN1 (138392196): serine/threonine-protein kinase/endoribonuclease IRE1 [K08852; EC 2.7.11.1, 3.1.26.-]
  CREB5 (138377257): cyclic AMP-responsive element-binding protein 5 [K09047]
  CREB3L2 (138376804): cyclic AMP-responsive element-binding protein 3 [K09048]
  CREB3L1 (138384372): cyclic AMP-responsive element-binding protein 3 [K09048]
  CREB3 (138388413): cyclic AMP-responsive element-binding protein 3 [K09048]
  CREB3L4 (138389956): cyclic AMP-responsive element-binding protein 3 [K09048]
  CREB3L3 (138390745): cyclic AMP-responsive element-binding protein 3 [K09048]
  REST (138375133): RE1-silencing transcription factor [K09222]
  PPIF (138376305): peptidyl-prolyl isomerase F (cyclophilin D) [K09565; EC 5.2.1.8]
  BBC3 (138374540): Bcl-2-binding component 3 [K10132]
  KIF5C (138374641): kinesin family member 5 (plus-end-directed kinesin ATPase) [K10396; EC 5.6.1.3]
  KIF5B (138375246): kinesin family member 5 (plus-end-directed kinesin ATPase) [K10396; EC 5.6.1.3]
  KIF5A (138396475): kinesin family member 5 (plus-end-directed kinesin ATPase) [K10396; EC 5.6.1.3]
  KLC3 (138374986): kinesin light chain [K10407]
  KLC2 (138385423): kinesin light chain [K10407]
  KLC4 (138395739): kinesin light chain [K10407]
  KLC1 (138396733): kinesin light chain [K10407]
  DNAH11 (138377488): dynein axonemal heavy chain [K10408]
  DNAH7 (138383939): dynein axonemal heavy chain [K10408]
  DNAH1 (138386928): dynein axonemal heavy chain [K10408]
  DNAH12 (138386950): dynein axonemal heavy chain [K10408]
  DNAH17 (138392256): dynein axonemal heavy chain [K10408]
  DNAH9 (138392474): dynein axonemal heavy chain [K10408]
  DNAH2 (138392509): dynein axonemal heavy chain [K10408]
  DNAH14 (138393438): dynein axonemal heavy chain [K10408]
  DNAH3 (138394232): dynein axonemal heavy chain [K10408]
  DNAH8 (138395115): dynein axonemal heavy chain [K10408]
  DNAH5 (138397920): dynein axonemal heavy chain [K10408]
  DNAH6 (138399689): dynein axonemal heavy chain [K10408]
  DNAH10 (138401692): dynein axonemal heavy chain [K10408]
  DNAI1 (138388395): dynein axonemal intermediate chain 1 [K10409]
  DNAL1 (138380716): dynein axonemal light chain 1 [K10411]
  DNAL4 (138396591): dynein axonemal light chain 4 [K10412]
  DCTN2 (138397411): dynactin 2 [K10424]
  DCTN3 (138387370): dynactin 3 [K10425]
  DCTN4 (138393207): dynactin 4 [K10426]
  DCTN6 (138393767): dynactin 6 [K10428]
  SEM1 (138377311): 26 proteasome complex subunit DSS1 [K10881]
  NDUFB11 (138378164): NADH dehydrogenase (ubiquinone) 1 beta subcomplex subunit 11 [K11351]
  NDUFA12 (138396748): NADH dehydrogenase (ubiquinone) 1 alpha subcomplex subunit 12 [K11352]
  NDUFA13 (138399747): NADH dehydrogenase (ubiquinone) 1 alpha subcomplex subunit 13 [K11353]
  SIN3A (138391741): paired amphipathic helix protein Sin3a [K11644]
  AP2A1 (138375054): AP-2 complex subunit alpha [K11824]
  AP2A2 (138385451): AP-2 complex subunit alpha [K11824]
  AP2B1 (138392035): AP-2 complex subunit beta-1 [K11825]
  AP2M1 (138386437): AP-2 complex subunit mu-1 [K11826]
  AP2S1 (138374506): AP-2 complex subunit sigma-1 [K11827]
  DLG4 (138391882): discs large protein 4 [K11828]
  RCOR1 (138396585): REST corepressor 1 [K11829]
  TFAM (138376283): transcription factor A, mitochondrial [K11830]
  NRF1 (138377107): nuclear respiratory factor 1 [K11831]
  VDAC2 (138376662): voltage-dependent anion channel protein 2 [K15040]
  VDAC3 (138393813): voltage-dependent anion channel protein 3 [K15041]
  ACTR1A (138376647): centractin [K16575]
  ACTR1B (138400261): centractin [K16575]
  ACTR10 (138380589): actin-related protein 10 [K16576]
  ATG14 (138380433): beclin 1-associated autophagy-related key regulator [K17889]
  ATG2A (138385357): autophagy-related protein 2 [K17906]
  ATG2B (138396315): autophagy-related protein 2 [K17906]
  WIPI1 (138392207): autophagy-related protein 18 [K17908]
  WIPI2 (138394544): autophagy-related protein 18 [K17908]
  ATG101 (138396601): autophagy-related protein 101 [K19730]
  NRBF2 (138376116): nuclear receptor-binding factor 2 [K21246]
  ULK1 (138401796): serine/threonine-protein kinase ULK1 [K21357; EC 2.7.11.1]

This pathway is Huntington disease - Eulemur rufifrons (Bennett's brown lemur).
KEGG pathway eruf05016
Class: Human Diseases > Neurodegenerative disease
